L-valine biosynthesis in Leucobacter denitrificans

Class: Amino-acid biosynthesis. Proteins placed by automatic annotation (unreviewed entries).

Sub-pathway: L-valine from pyruvate
Step 1 of 4: acetolactate synthase (EC 2.2.1.6). Genes: H9L06_11475 (A0A7G9S4N3), ilvN (H9L06_11480, A0A7G9S4N4)
  2 pyruvate + H(+) = (2S)-2-acetolactate + CO2 [RHEA:25249]
Step 2 of 4: ketol-acid reductoisomerase (NADP(+)) (EC 1.1.1.86); ketol-acid reductoisomerase [NAD(P)(+)] (EC 1.1.1.383). Genes: ilvC (H9L06_11485, A0A7G9S4N5)
  (2R)-2,3-dihydroxy-3-methylbutanoate + NADP(+) = (2S)-2-acetolactate + NADPH + H(+) [RHEA:22068]
  (2R,3R)-2,3-dihydroxy-3-methylpentanoate + NADP(+) = (S)-2-ethyl-2-hydroxy-3-oxobutanoate + NADPH + H(+) [RHEA:13493]
Step 3 of 4: dihydroxy-acid dehydratase (EC 4.2.1.9). Genes: ilvD (H9L06_11470, A0A7G9S4N2), ilvD (H9L06_02245, A0A7G9S5S4)
  (2R,3R)-2,3-dihydroxy-3-methylpentanoate = (S)-3-methyl-2-oxopentanoate + H2O [RHEA:27694]
  (2R)-2,3-dihydroxy-3-methylbutanoate = 3-methyl-2-oxobutanoate + H2O [RHEA:24809]
Step 4 of 4: branched-chain-amino-acid transaminase (EC 2.6.1.42). Genes: H9L06_03215 (A0A7G9S674)
  L-isoleucine + 2-oxoglutarate = (S)-3-methyl-2-oxopentanoate + L-glutamate [RHEA:24801]
  L-valine + 2-oxoglutarate = 3-methyl-2-oxobutanoate + L-glutamate [RHEA:24813]
  L-leucine + 2-oxoglutarate = 4-methyl-2-oxopentanoate + L-glutamate [RHEA:18321]
